L-proline biosynthesis in Amycolatopsis camponoti

Class: Amino-acid biosynthesis. Proteins placed by automatic annotation (unreviewed entries).

Sub-pathway: L-glutamate 5-semialdehyde from L-glutamate
Step 1 of 2: glutamate 5-kinase (EC 2.7.2.11). Genes: proB (AA23TX_05616, A0A6I8LY85)
  L-glutamate + ATP = L-glutamyl 5-phosphate + ADP [RHEA:14877]

Sub-pathway: L-proline from L-glutamate 5-semialdehyde
Step 1 of 1: pyrroline-5-carboxylate reductase (EC 1.5.1.2). Genes: proC (AA23TX_08895, A0A6I8M0R9)
  L-proline + NAD(+) = (S)-1-pyrroline-5-carboxylate + NADH + 2 H(+) [RHEA:14105]
  L-proline + NADP(+) = (S)-1-pyrroline-5-carboxylate + NADPH + 2 H(+) [RHEA:14109]

Not placed at a step:
Other members. Genes: AA23TX_02138 (A0A6I8LM81)
